A KEGG organism pathway
Organism: Mycobacterium haemophilum (Prokaryotes > Bacteria > Actinomycetota > Mycobacterium)
The steps and any description are KEGG's general ones. This genome's genes are matched to them by orthology.

## Reaction sequence 1 (genes listed for only part of it)
Step 1: Palmitoyl-CoA => trans-Hexadec-2-enoyl-CoA. Palmitoyl-CoA + FAD <=> trans-Hexadec-2-enoyl-CoA + FADH2 (R01279, EC 1.3.8.7, 1.3.8.8). Catalysed by acyl-CoA dehydrogenase: B586_00715, B586_01155, B586_01610, B586_01755, B586_02040, B586_06370, B586_12045, B586_16330; long-chain-acyl-CoA dehydrogenase: B586_14660.
Step 2: trans-Hexadec-2-enoyl-CoA <=> (S)-3-Hydroxyhexadecanoyl-CoA. (S)-3-Hydroxyhexadecanoyl-CoA <=> trans-Hexadec-2-enoyl-CoA + H2O (R04738, EC 4.2.1.17). Catalysed by enoyl-CoA hydratase: B586_06940, B586_08640, B586_12445, B586_13230, B586_15855; 3-hydroxyacyl-CoA dehydrogenase / enoyl-CoA hydratase / 3-hydroxybutyryl-CoA epimerase: B586_05760.
Step 3: (S)-3-Hydroxyhexadecanoyl-CoA <=> 3-Oxopalmitoyl-CoA. (S)-3-Hydroxyhexadecanoyl-CoA + NAD+ <=> 3-Oxopalmitoyl-CoA + NADH + H+ (R04737, EC 1.1.1.35). Catalysed by 3-hydroxyacyl-CoA dehydrogenase / enoyl-CoA hydratase / 3-hydroxybutyryl-CoA epimerase: B586_05760.
Step 4: 3-Oxopalmitoyl-CoA <=> Tetradecanoyl-CoA + Acetyl-CoA. Tetradecanoyl-CoA + Acetyl-CoA <=> CoA + 3-Oxopalmitoyl-CoA (R03991, EC 2.3.1.16). Catalysed by acetyl-CoA acyltransferase: B586_04525, B586_04580, B586_14970, B586_17340.
Step 5: Tetradecanoyl-CoA => trans-Tetradec-2-enoyl-CoA. Tetradecanoyl-CoA + FAD <=> trans-Tetradec-2-enoyl-CoA + FADH2 (R03990, EC 1.3.8.7, 1.3.8.8). Catalysed by acyl-CoA dehydrogenase: B586_00715, B586_01155, B586_01610, B586_01755, B586_02040, B586_06370, B586_12045, B586_16330; long-chain-acyl-CoA dehydrogenase: B586_14660.
Step 6: trans-Tetradec-2-enoyl-CoA <=> (S)-3-Hydroxytetradecanoyl-CoA. (S)-3-Hydroxytetradecanoyl-CoA <=> trans-Tetradec-2-enoyl-CoA + H2O (R04740, EC 4.2.1.17). Catalysed by enoyl-CoA hydratase: B586_06940, B586_08640, B586_12445, B586_13230, B586_15855; 3-hydroxyacyl-CoA dehydrogenase / enoyl-CoA hydratase / 3-hydroxybutyryl-CoA epimerase: B586_05760.
Step 7: (S)-3-Hydroxytetradecanoyl-CoA <=> 3-Oxotetradecanoyl-CoA. (S)-3-Hydroxytetradecanoyl-CoA + NAD+ <=> 3-Oxotetradecanoyl-CoA + NADH (R04739, EC 1.1.1.35). Catalysed by 3-hydroxyacyl-CoA dehydrogenase / enoyl-CoA hydratase / 3-hydroxybutyryl-CoA epimerase: B586_05760.
Step 8: 3-Oxotetradecanoyl-CoA <=> Lauroyl-CoA + Acetyl-CoA. Lauroyl-CoA + Acetyl-CoA <=> CoA + 3-Oxotetradecanoyl-CoA (R03858, EC 2.3.1.16). Catalysed by acetyl-CoA acyltransferase: B586_04525, B586_04580, B586_14970, B586_17340.
Step 9: Lauroyl-CoA => 2-trans-Dodecenoyl-CoA. Lauroyl-CoA + FAD <=> 2-trans-Dodecenoyl-CoA + FADH2 (R03857, EC 1.3.8.7, 1.3.8.8). Catalysed by acyl-CoA dehydrogenase: B586_00715, B586_01155, B586_01610, B586_01755, B586_02040, B586_06370, B586_12045, B586_16330; long-chain-acyl-CoA dehydrogenase: B586_14660.
Step 10: 2-trans-Dodecenoyl-CoA <=> (S)-3-Hydroxydodecanoyl-CoA. (S)-3-Hydroxydodecanoyl-CoA <=> 2-trans-Dodecenoyl-CoA + H2O (R04170, EC 4.2.1.17). Catalysed by enoyl-CoA hydratase: B586_06940, B586_08640, B586_12445, B586_13230, B586_15855; 3-hydroxyacyl-CoA dehydrogenase / enoyl-CoA hydratase / 3-hydroxybutyryl-CoA epimerase: B586_05760.
Step 11: (S)-3-Hydroxydodecanoyl-CoA <=> 3-Oxododecanoyl-CoA. (S)-3-Hydroxydodecanoyl-CoA + NAD+ <=> 3-Oxododecanoyl-CoA + NADH + H+ (R04741, EC 1.1.1.35). Catalysed by 3-hydroxyacyl-CoA dehydrogenase / enoyl-CoA hydratase / 3-hydroxybutyryl-CoA epimerase: B586_05760.
Step 12: 3-Oxododecanoyl-CoA <=> Decanoyl-CoA + Acetyl-CoA. Decanoyl-CoA + Acetyl-CoA <=> CoA + 3-Oxododecanoyl-CoA (R04742, EC 2.3.1.16). Catalysed by acetyl-CoA acyltransferase: B586_04525, B586_04580, B586_14970, B586_17340.
Step 13: Decanoyl-CoA => trans-Dec-2-enoyl-CoA. Decanoyl-CoA + FAD <=> trans-Dec-2-enoyl-CoA + FADH2 (R04754, EC 1.3.8.7, 1.3.8.8). Catalysed by acyl-CoA dehydrogenase: B586_00715, B586_01155, B586_01610, B586_01755, B586_02040, B586_06370, B586_12045, B586_16330; long-chain-acyl-CoA dehydrogenase: B586_14660.
Step 14: trans-Dec-2-enoyl-CoA <=> (S)-Hydroxydecanoyl-CoA. (S)-Hydroxydecanoyl-CoA <=> trans-Dec-2-enoyl-CoA + H2O (R04744, EC 4.2.1.17). Catalysed by enoyl-CoA hydratase: B586_06940, B586_08640, B586_12445, B586_13230, B586_15855; 3-hydroxyacyl-CoA dehydrogenase / enoyl-CoA hydratase / 3-hydroxybutyryl-CoA epimerase: B586_05760.
Step 15: (S)-Hydroxydecanoyl-CoA <=> 3-Oxodecanoyl-CoA. Reaction R04743. No gene is listed for this step.
Step 16: 3-Oxodecanoyl-CoA <=> Octanoyl-CoA + Acetyl-CoA. Octanoyl-CoA + Acetyl-CoA <=> CoA + 3-Oxodecanoyl-CoA (R03778, EC 2.3.1.16). Catalysed by acetyl-CoA acyltransferase: B586_04525, B586_04580, B586_14970, B586_17340.
Step 17: Octanoyl-CoA => trans-Oct-2-enoyl-CoA. Octanoyl-CoA + FAD <=> trans-Oct-2-enoyl-CoA + FADH2 (R03777, EC 1.3.8.7, 1.3.8.8). Catalysed by acyl-CoA dehydrogenase: B586_00715, B586_01155, B586_01610, B586_01755, B586_02040, B586_06370, B586_12045, B586_16330; long-chain-acyl-CoA dehydrogenase: B586_14660.
Step 18: trans-Oct-2-enoyl-CoA <=> (S)-3-Hydroxyoctanoyl-CoA. (S)-3-Hydroxyoctanoyl-CoA <=> trans-Oct-2-enoyl-CoA + H2O (R04746, EC 4.2.1.17). Catalysed by enoyl-CoA hydratase: B586_06940, B586_08640, B586_12445, B586_13230, B586_15855; 3-hydroxyacyl-CoA dehydrogenase / enoyl-CoA hydratase / 3-hydroxybutyryl-CoA epimerase: B586_05760.
Step 19: (S)-3-Hydroxyoctanoyl-CoA <=> 3-Oxooctanoyl-CoA. (S)-3-Hydroxyoctanoyl-CoA + NAD+ <=> 3-Oxooctanoyl-CoA + NADH + H+ (R04745, EC 1.1.1.35). Catalysed by 3-hydroxyacyl-CoA dehydrogenase / enoyl-CoA hydratase / 3-hydroxybutyryl-CoA epimerase: B586_05760.
Step 20: 3-Oxooctanoyl-CoA <=> Hexanoyl-CoA + Acetyl-CoA. Hexanoyl-CoA + Acetyl-CoA <=> CoA + 3-Oxooctanoyl-CoA (R04747, EC 2.3.1.16). Catalysed by acetyl-CoA acyltransferase: B586_04525, B586_04580, B586_14970, B586_17340.
Step 21: Hexanoyl-CoA => trans-Hex-2-enoyl-CoA. Hexanoyl-CoA + FAD <=> trans-Hex-2-enoyl-CoA + FADH2 (R04751, EC 1.3.8.7, 1.3.8.8). Catalysed by acyl-CoA dehydrogenase: B586_00715, B586_01155, B586_01610, B586_01755, B586_02040, B586_06370, B586_12045, B586_16330; long-chain-acyl-CoA dehydrogenase: B586_14660.
Step 22: trans-Hex-2-enoyl-CoA <=> (S)-Hydroxyhexanoyl-CoA. (S)-Hydroxyhexanoyl-CoA <=> trans-Hex-2-enoyl-CoA + H2O (R04749, EC 4.2.1.17). Catalysed by enoyl-CoA hydratase: B586_06940, B586_08640, B586_12445, B586_13230, B586_15855; 3-hydroxyacyl-CoA dehydrogenase / enoyl-CoA hydratase / 3-hydroxybutyryl-CoA epimerase: B586_05760.
Step 23: (S)-Hydroxyhexanoyl-CoA <=> 3-Oxohexanoyl-CoA. (S)-Hydroxyhexanoyl-CoA + NAD+ <=> 3-Oxohexanoyl-CoA + NADH + H+ (R04748, EC 1.1.1.35). Catalysed by 3-hydroxyacyl-CoA dehydrogenase / enoyl-CoA hydratase / 3-hydroxybutyryl-CoA epimerase: B586_05760.
Step 24: 3-Oxohexanoyl-CoA <=> Butanoyl-CoA + Acetyl-CoA. Acetyl-CoA + Butanoyl-CoA <=> CoA + 3-Oxohexanoyl-CoA (R01177, EC 2.3.1.16, 2.3.1.9). Catalysed by acetyl-CoA C-acetyltransferase: B586_01045, B586_04680, B586_05755, B586_06055, B586_06965, B586_08245, B586_11645, B586_04525, B586_04580; acetyl-CoA acyltransferase: B586_04525, B586_04580, B586_14970, B586_17340.
Step 25: Butanoyl-CoA => Crotonoyl-CoA. Butanoyl-CoA + FAD <=> FADH2 + Crotonoyl-CoA (R01175, EC 1.3.8.7). Catalysed by acyl-CoA dehydrogenase: B586_00715, B586_01155, B586_01610, B586_01755, B586_02040, B586_06370, B586_12045, B586_16330.
Step 26: Crotonoyl-CoA <=> (S)-3-Hydroxybutanoyl-CoA. (S)-3-Hydroxybutanoyl-CoA <=> Crotonoyl-CoA + H2O (R03026, EC 4.2.1.17). Catalysed by enoyl-CoA hydratase: B586_06940, B586_08640, B586_12445, B586_13230, B586_15855; 3-hydroxyacyl-CoA dehydrogenase / enoyl-CoA hydratase / 3-hydroxybutyryl-CoA epimerase: B586_05760.
Step 27: (S)-3-Hydroxybutanoyl-CoA <=> Acetoacetyl-CoA. (S)-3-Hydroxybutanoyl-CoA + NAD+ <=> Acetoacetyl-CoA + NADH + H+ (R01975, EC 1.1.1.35). Catalysed by 3-hydroxyacyl-CoA dehydrogenase / enoyl-CoA hydratase / 3-hydroxybutyryl-CoA epimerase: B586_05760.
Step 28: Acetoacetyl-CoA <=> Acetyl-CoA. 2 Acetyl-CoA <=> CoA + Acetoacetyl-CoA (R00238, EC 2.3.1.16, 2.3.1.9). Catalysed by acetyl-CoA C-acetyltransferase: B586_01045, B586_04680, B586_05755, B586_06055, B586_06965, B586_08245, B586_11645, B586_04525, B586_04580; acetyl-CoA acyltransferase: B586_04525, B586_04580, B586_14970, B586_17340.

## Further reactions
* Hexadecanoic acid <=> Palmitoyl-CoA. ATP + Hexadecanoic acid + CoA <=> AMP + Palmitoyl-CoA + Diphosphate (R01280, EC 6.2.1.3). Catalysed by long-chain-fatty-acid---CoA ligase: B586_10230.
* (S)-3-Hydroxybutanoyl-CoA <=> (R)-3-Hydroxybutanoyl-CoA (R03276, EC 5.1.2.3). Catalysed by 3-hydroxyacyl-CoA dehydrogenase / enoyl-CoA hydratase / 3-hydroxybutyryl-CoA epimerase: B586_05760.
* Glutaryl-CoA => Crotonoyl-CoA. Glutaryl-CoA + FAD <=> FADH2 + Crotonoyl-CoA + CO2 (R02487, EC 1.3.8.6). Catalysed by glutaryl-CoA dehydrogenase: B586_00360.
* Primary alcohol <=> Aldehyde. Primary alcohol + NAD+ <=> Aldehyde + NADH + H+ (R00623, EC 1.1.1.1). Catalysed by S-(hydroxymethyl)glutathione dehydrogenase / alcohol dehydrogenase: B586_05040; alcohol dehydrogenase, propanol-preferring: B586_11680.
* Aldehyde <=> Fatty acid. Aldehyde + NAD+ + H2O <=> Fatty acid + NADH + H+ (R00631, EC 1.2.1.3). Catalysed by aldehyde dehydrogenase (NAD+): B586_01190, B586_01640, B586_05075.
* Fatty acid => omega-Hydroxy fatty acid. Fatty acid + Oxygen + 2 Reduced rubredoxin + 2 H+ <=> omega-Hydroxy fatty acid + 2 Oxidized rubredoxin + H2O (R01347, EC 1.14.15.3). Catalysed by alkane 1-monooxygenase: B586_17445, B586_19815.
* Oxidized rubredoxin => Reduced rubredoxin. 2 Reduced rubredoxin + NAD+ + H+ <=> 2 Oxidized rubredoxin + NADH (R02000, EC 1.18.1.3). Catalysed by 3-phenylpropionate/trans-cinnamate dioxygenase ferredoxin reductase component: B586_11635.
* Reduced rubredoxin + Alkane => Primary alcohol + Oxidized rubredoxin. Alkane + 2 Reduced rubredoxin + Oxygen + 2 H+ <=> 2 Oxidized rubredoxin + Primary alcohol + H2O (R02281, EC 1.14.15.3). Catalysed by alkane 1-monooxygenase: B586_17445, B586_19815.

## Compounds on the reference map, across all species
CoA; Acetyl-CoA; Aldehyde; Butanoyl-CoA; Palmitoyl-CoA; Fatty acid; Primary alcohol; Acyl-carrier protein; Hexadecanoic acid; Acetoacetyl-CoA; Reduced rubredoxin; Oxidized rubredoxin; Glutarate; Hexadecanal; Glutaryl-CoA; Long-chain fatty acid; 1-Hexadecanol; Crotonoyl-CoA; (S)-3-Hydroxybutanoyl-CoA; Alkane; Lauroyl-CoA; Octanoyl-CoA; Tetradecanoyl-CoA; L-Palmitoylcarnitine; 2-trans-Dodecenoyl-CoA; omega-Hydroxy fatty acid; (R)-3-Hydroxybutanoyl-CoA; alpha-Hydroxy fatty acid; (S)-3-Hydroxyhexadecanoyl-CoA; 3-Oxopalmitoyl-CoA; (S)-3-Hydroxytetradecanoyl-CoA; 3-Oxotetradecanoyl-CoA; (S)-3-Hydroxydodecanoyl-CoA; 3-Oxododecanoyl-CoA; (S)-Hydroxydecanoyl-CoA; 3-Oxodecanoyl-CoA; (S)-3-Hydroxyoctanoyl-CoA; 3-Oxooctanoyl-CoA; (S)-Hydroxyhexanoyl-CoA; 3-Oxohexanoyl-CoA; Hexanoyl-CoA; trans-Hex-2-enoyl-CoA; trans-Hexadec-2-enoyl-CoA; trans-Tetradec-2-enoyl-CoA; Decanoyl-CoA; trans-Dec-2-enoyl-CoA; trans-Oct-2-enoyl-CoA; trans,cis-Lauro-2,6-dienoyl-CoA; cis,cis-3,6-Dodecadienoyl-CoA; Long-chain acyl-[acyl-carrier protein]

This pathway is Fatty acid degradation - Mycobacterium haemophilum.
KEGG pathway mhad00071
Class: Metabolism > Lipid metabolism

## Modules complete in this genome
* beta-Oxidation, acyl-CoA synthesis (M00086)
* beta-Oxidation (M00087)

## Related pathways
* Citrate cycle (TCA cycle); Fatty acid biosynthesis; Glycerolipid metabolism; Glyoxylate and dicarboxylate metabolism; Butanoate metabolism
